Herpes simplex virus 1 infection - Pogoniulus pusillus (red-fronted tinkerbird)
KEGG pathway ppus05168
Organism: Pogoniulus pusillus (red-fronted tinkerbird) (Eukaryotes > Animals > Birds > other Telluraves)
Genes are placed on KEGG's reference pathway by orthology. The organism may not use every step.
Only part of this genome's gene assignments is listed here.
Class: Human Diseases > Infectious disease: viral

Interactions and regulation (reference wiring, genes placed by orthology):
Key: -> activation, -| inhibition, => induced expression, =| repressed expression, --- binding, -+- dissociation, ..> indirect effect, -/- lost interaction, ... state change.
TRAF5 ..> CHUK/IKBKB (phosphorylation)
CHUK/IKBKB phosphorylates NFKBIA
the complex of ITGA5 + ITGB3 -> SRC
SRC -> SYK
SYK -> CARD9
135178432 [TLR2]/135178434 [TLR2] -> MYD88
MYD88 -> the complex of IRAK4 + TRAF6
the complex of IRAK4 + TRAF6 -> CHUK; the complex of TAB1/TAB2 + MAP3K7
the complex of TAB1/TAB2 + MAP3K7 -> CHUK/IKBKB
CHUK -> IRF7
IRF7 => 135173547 [IFNA]; 135193079 [IFNB]
NFKB1 => BIRC2; NFKB1
C3 --- C5
TLR3 -> TICAM1
TICAM1 -> the complex of IRAK4 + TRAF6
NFKB1 => 135192369 [IL1B]; 135187492 [CCL5]; IL6; IL12A/IL12B/135179807 [IL12B]
RIGI -> MAVS
MAVS -> the complex of IRAK4 + TRAF6; TRAF3
TRAF3 -> the complex of IKBKE + TBK1
the complex of IKBKE + TBK1 -> IRF7 (phosphorylation)
IFIH1 -> MAVS
TBK1 -> IRF7
EIF2AK2 phosphorylates EIF2S1
PPP1CB/PPP1CA/PPP1CC -| EIF2S1 (dephosphorylation)
2-5A -> RNASEL
135173547 [IFNA]/135193079 [IFNB] -> IFNAR1/IFNAR2
IFNAR1/IFNAR2 --- JAK1
JAK1 -> 135187326 [STAT1] (phosphorylation)
135187326 [STAT1] => EIF2AK2
135187398 [IFNG] -> IFNGR1/IFNGR2
IFNGR1/IFNGR2 --- JAK1/JAK2
JAK1/JAK2 -> 135187326 [STAT1] (phosphorylation)
SOCS3 -| JAK1
PDIA3 --- 135174386 [MHC1]
135174386 [MHC1] --- B2M
CD74 --- 135173920 [MHC2]/135173921 [MHC2]
SRPK1 -> SRSF1 group (SRSF1, SRSF2, SRSF3, SRSF6, SRSF4, SRSF7, 135175502 [SRSF4_5_6], 135175849 [SRSF4_5_6], 135176857 [SRSF7]) (phosphorylation)
PIK3CB group (PIK3CB, PIK3CA, PIK3CD, PIK3R1, PIK3R3, PIK3R2) -> Phosphatidylinositol-3,4,5-trisphosphate
Phosphatidylinositol-3,4,5-trisphosphate -> AKT3/AKT1
AKT3/AKT1 -| the complex of TSC1 + TSC2
the complex of TSC1 + TSC2 -| RHEB
RHEB -> MTOR
MTOR -| EIF4EBP1
135175363 [TNFRSF1A] -> TRADD (indirect effect)
TRADD -> FADD
FADD -> 135184738 [CASP8]
135184738 [CASP8] -> CASP3; BID
BID -> BAK1
BAK1 -> 135187946 [CYC]
135187946 [CYC] -> CASP9
CASP9 -> CASP3
BCL2 -| BAK1
APAF1 -> CASP9

Genes:
PIK3CB (135187065): phosphatidylinositol-4,5-bisphosphate 3-kinase catalytic subunit alpha/beta/delta [K00922; EC 2.7.1.153]
PIK3CA (135187174): phosphatidylinositol-4,5-bisphosphate 3-kinase catalytic subunit alpha/beta/delta [K00922; EC 2.7.1.153]
PIK3CD (135190655): phosphatidylinositol-4,5-bisphosphate 3-kinase catalytic subunit alpha/beta/delta [K00922; EC 2.7.1.153]
RNASEL (135177756): ribonuclease L [K01165]
APAF1 (135181687): apoptotic protease-activating factor [K02084]
BCL2 (135184784): apoptosis regulator Bcl-2 [K02161]
CASP3 (135178245): caspase 3 [K02187; EC 3.4.22.56]
FADD (135185871): FAS-associated death domain protein [K02373]
NFKB1 (135177986): nuclear factor NF-kappa-B p105 subunit [K02580]
PIK3R1 (135173696): phosphoinositide-3-kinase regulatory subunit alpha/beta/delta [K02649]
PIK3R3 (135177530): phosphoinositide-3-kinase regulatory subunit alpha/beta/delta [K02649]
PIK3R2 (135192253): phosphoinositide-3-kinase regulatory subunit alpha/beta/delta [K02649]
135175363: tumor necrosis factor receptor superfamily member 1A [K03158]
TRADD (135184569): tumor necrosis factor receptor type 1-associated DEATH domain protein [K03171]
TRAF3 (135188956): TNF receptor-associated factor 3 [K03174]
TRAF6 (135179969): TNF receptor-associated factor 6 [K03175; EC 2.3.2.27]
EIF2S1 (135175642): translation initiation factor 2 subunit 1 [K03237]
EIF2B1 (135189012): translation initiation factor eIF-2B subunit alpha [K03239]
EIF2B5 (135186856): translation initiation factor eIF-2B subunit epsilon [K03240]
EIF2B3 (135177556): translation initiation factor eIF-2B subunit gamma [K03241]
EIF2B4 (135176958): translation initiation factor eIF-2B subunit delta [K03680]
EIF2B2 (135178699): translation initiation factor eIF-2B subunit beta [K03754]
C3 (135174381): complement C3 [K03990]
C5 (135190051): complement C5 [K03994]
FASLG (135177855): tumor necrosis factor ligand superfamily member 6 [K04389]
135184738: caspase-8-like isoform X1 [K04398; EC 3.4.22.61]
CASP9 (135190422): caspase 9 [K04399; EC 3.4.22.62]
TAB1 (135181817): TAK1-binding protein 1 [K04403]
TAB2 (135183365): TAK1-binding protein 2 [K04404]
MAP3K7 (135189299): mitogen-activated protein kinase kinase kinase 7 [K04427; EC 2.7.11.25]
JAK2 (135193032): Janus kinase 2 [K04447; EC 2.7.10.2]
AKT3 (135183535): RAC serine/threonine-protein kinase [K04456; EC 2.7.11.1]
AKT1 (135185586): RAC serine/threonine-protein kinase [K04456; EC 2.7.11.1]
CHUK (135176170): inhibitor of nuclear factor kappa-B kinase subunit alpha [K04467; EC 2.7.11.10]
135192369: interleukin 1 beta [K04519]
BCL2L1 (135188340): Bcl-2-like 1 (apoptosis regulator Bcl-X) [K04570]
135187398: interferon gamma [K04687]
SOCS3 (135179696): suppressor of cytokine signaling 3 [K04696]
BID (135182037): BH3 interacting domain death agonist [K04726]
MYD88 (135185771): myeloid differentiation primary response protein MyD88 [K04729]
IRAK4 (135174715): interleukin-1 receptor-associated kinase 4 [K04733; EC 2.7.11.1]
NFKBIA (135178226): NF-kappa-B inhibitor alpha [K04734]
IFNAR1 (135180152): interferon receptor 1 [K05130]
IFNAR2 (135180153): interferon receptor 2 [K05131]
IFNGR1 (135189119): interferon gamma receptor 1 [K05132]
IFNGR2 (135180157): interferon gamma receptor 2 [K05133]
TLR3 (135178259): toll-like receptor 3 [K05401]
IL6 (135187894): interleukin 6 [K05405]
IL12A (135180261): interleukin 12A [K05406]
TBK1 (135174742): TANK-binding kinase 1 [K05410; EC 2.7.11.10]
135173547: interferon alpha-13-like [K05414]
135193079: interferon-like [K05415]
135179807: interleukin 12B [K05425]
IL12B (135185000): interleukin 12B [K05425]
SRC (135188113): tyrosine-protein kinase Src [K05704; EC 2.7.10.2]
TICAM1 (135192048): toll-like receptor adapter molecule 1 [K05842]
SYK (135193273): spleen tyrosine kinase [K05855; EC 2.7.10.2]
NECTIN1 (135191198): poliovirus receptor-related protein 1 [K06081]
PPP1CB (135183399): serine/threonine-protein phosphatase PP1 catalytic subunit [K06269; EC 3.1.3.16]
PPP1CA (135186052): serine/threonine-protein phosphatase PP1 catalytic subunit [K06269; EC 3.1.3.16]
PPP1CC (135188604): serine/threonine-protein phosphatase PP1 catalytic subunit [K06269; EC 3.1.3.16]
ITGA5 (135173825): integrin alpha 5 [K06484]
ITGB3 (135191845): integrin beta 3 [K06493]
CD74 (135185369): CD74 antigen [K06505]
135174386: MHC class I antigen [K06751]
135173920: class II histocompatibility antigen, B-L beta chain-like [K06752]
135173921: class II histocompatibility antigen, B-L beta chain-like [K06752]
MTOR (135190568): serine/threonine-protein kinase mTOR [K07203; EC 2.7.11.1]
EIF4EBP1 (135192428): eukaryotic translation initiation factor 4E binding protein 1 [K07205]
TSC1 (135190308): tuberous sclerosis 1 [K07206]
TSC2 (135180751): tuberous sclerosis 2 [K07207]
RHEB (135185751): Ras homolog enriched in brain [K07208]
IKBKB (135192473): inhibitor of nuclear factor kappa-B kinase subunit beta [K07209; EC 2.7.11.10]
IKBKE (135191332): inhibitor of nuclear factor kappa-B kinase subunit epsilon [K07211; EC 2.7.11.10]
PTPN11 (135189039): tyrosine-protein phosphatase non-receptor type 11 [K07293; EC 3.1.3.48]
135190477: tyrosine-protein phosphatase non-receptor type 11 [K07293; EC 3.1.3.48]
B2M (135182759): beta-2-microglobulin [K08055]
PDIA3 (135183025): protein disulfide-isomerase A3 [K08056; EC 5.3.4.1]
135187946: cytochrome c [K08738]
POU2F1 (135180067): POU domain transcription factor, class 2 [K09364]
POU2F3 (135191166): POU domain transcription factor, class 2 [K09364]
IRF7 (135185916): interferon regulatory factor 7 [K09447]
TRAF5 (135186597): TNF receptor-associated factor 5 [K09849]
135182797: protein PML-like [K10054; EC 2.3.2.-]
135178432: toll-like receptor 2 type-1 [K10159]
135178434: toll-like receptor 2 type-2 [K10159]
JAK1 (135177447): Janus kinase 1 [K11217; EC 2.7.10.2]
135187326: signal transducer and activator of transcription 1 [K11220]
135187492: C-C motif chemokine 5 [K12499]
RIGI (135173222): ATP-dependent RNA helicase DDX58 [K12646; EC 5.6.2.6]
IFIH1 (135186457): interferon-induced helicase C domain-containing protein 1 [K12647; EC 5.6.2.6]
MAVS (135179624): mitochondrial antiviral-signaling protein [K12648]
CARD9 (135190294): caspase recruitment domain-containing protein 9 [K12794]
ALYREF (135179254): THO complex subunit 4 [K12881]
SRSF1 (135187321): serine/arginine-rich splicing factor 1 [K12890]
SRSF2 (135179299): serine/arginine-rich splicing factor 2/8 [K12891]
SRSF3 (135191413): serine/arginine-rich splicing factor 3 [K12892]
135175502: serine/arginine-rich splicing factor 4/5/6 [K12893]
135175849: serine/arginine-rich splicing factor 4/5/6 [K12893]
SRSF6 (135188147): serine/arginine-rich splicing factor 4/5/6 [K12893]
SRSF4 (135190767): serine/arginine-rich splicing factor 4/5/6 [K12893]
135176857: serine/arginine-rich splicing factor 7 [K12896]
SRSF7 (135176860): serine/arginine-rich splicing factor 7 [K12896]
BAK1 (135191396): Bcl-2 homologous antagonist/killer [K14021]
135173930: host cell factor 1 [K14966]
SRPK1 (135191297): serine/threonine-protein kinase SRPK1 [K15409; EC 2.7.11.1]
BIRC2 (135189875): baculoviral IAP repeat-containing protein 2/3 [K16060]
EIF2AK2 (135183574): eukaryotic translation initiation factor 2-alpha kinase 2 [K16195; EC 2.7.11.1]
HCFC2 (135181923): host cell factor 2 [K27390]
